# Cell cycle organisation > mitosis and meiosis > chromosome segregation > centromere assembly and maintenance > chromosome passenger complex (CPC)

Organism: Arabidopsis thaliana
Source: MapMan bin assignment (PLAZA 5.0)

Cell cycle organisation > mitosis and meiosis > chromosome segregation > centromere assembly and maintenance > chromosome passenger complex (CPC) > kinase component beta-AURORA (1):
AUR3

Cell cycle organisation > mitosis and meiosis > chromosome segregation > centromere assembly and maintenance > chromosome passenger complex (CPC) > component INCENP/WYRD (1):
- WYR (inner centromere protein, ARK-binding region protein)

Cell cycle organisation > mitosis and meiosis > chromosome segregation > centromere assembly and maintenance > chromosome passenger complex (CPC) > component BORR (1):
AT4G39630

Identifier: 13.3.2.2.1
Parent bin: Cell cycle organisation > mitosis and meiosis > chromosome segregation > centromere assembly and maintenance
Child terms with annotated genes: Cell cycle organisation > mitosis and meiosis > chromosome segregation > centromere assembly and maintenance > chromosome passenger complex (CPC) > kinase component beta-AURORA (1); Cell cycle organisation > mitosis and meiosis > chromosome segregation > centromere assembly and maintenance > chromosome passenger complex (CPC) > component INCENP/WYRD (1); Cell cycle organisation > mitosis and meiosis > chromosome segregation > centromere assembly and maintenance > chromosome passenger complex (CPC) > component BORR (1)
